# Phenylalanine, tyrosine and tryptophan biosynthesis - Mycobacterium burgundiense
KEGG pathway mbug00400
Organism: Mycobacterium burgundiense (Prokaryotes > Bacteria > Actinomycetota > Mycolicibacterium)
Genes are placed on KEGG's reference pathway by orthology. The organism may not use every step.
Only part of this genome's gene assignments is listed here.
Class: Metabolism > Amino acid metabolism

Shikimate pathway, phosphoenolpyruvate + erythrose-4P => chorismate (module M00022, complete in this genome):
(1) Phosphoenolpyruvate + D-Erythrose 4-phosphate => 2-Dehydro-3-deoxy-D-arabino-heptonate 7-phosphate. Phosphoenolpyruvate + D-Erythrose 4-phosphate + H2O <=> 2-Dehydro-3-deoxy-D-arabino-heptonate 7-phosphate + Orthophosphate (R01826, EC 2.5.1.54). Catalysed by 3-deoxy-7-phosphoheptulonate synthase: MU0053_002079, MU0053_003699.
(2) 2-Dehydro-3-deoxy-D-arabino-heptonate 7-phosphate => 3-Dehydroquinate. 2-Dehydro-3-deoxy-D-arabino-heptonate 7-phosphate <=> 3-Dehydroquinate + Orthophosphate (R03083, EC 4.2.3.4). Catalysed by 3-dehydroquinate synthase: aroB (MU0053_002776).
(3) 3-Dehydroquinate <=> 3-Dehydroshikimate. 3-Dehydroquinate <=> 3-Dehydroshikimate + H2O (R03084, EC 4.2.1.10). Catalysed by 3-dehydroquinate dehydratase II: aroQ (MU0053_003515).
(4) 3-Dehydroshikimate <=> Shikimate. Shikimate + NADP+ <=> 3-Dehydroshikimate + NADPH + H+ (R02413, EC 1.1.1.25). Catalysed by shikimate dehydrogenase: MU0053_000854.
(5) Shikimate => Shikimate 3-phosphate. ATP + Shikimate <=> ADP + Shikimate 3-phosphate (R02412, EC 2.7.1.71). Catalysed by shikimate kinase: MU0053_002777.
(6) Shikimate 3-phosphate <=> 5-O-(1-Carboxyvinyl)-3-phosphoshikimate. Phosphoenolpyruvate + Shikimate 3-phosphate <=> Orthophosphate + 5-O-(1-Carboxyvinyl)-3-phosphoshikimate (R03460, EC 2.5.1.19). Catalysed by 3-phosphoshikimate 1-carboxyvinyltransferase: aroA (MU0053_003540).
(7) 5-O-(1-Carboxyvinyl)-3-phosphoshikimate => Chorismate. 5-O-(1-Carboxyvinyl)-3-phosphoshikimate <=> Chorismate + Orthophosphate (R01714, EC 4.2.3.5). Catalysed by chorismate synthase: aroC (MU0053_002778).

Tryptophan biosynthesis, chorismate => tryptophan (module M00023, partly present):
(1) Chorismate => Anthranilate. Chorismate + Ammonia <=> Anthranilate + Pyruvate + H2O (R00985, EC 4.1.3.27). Catalysed by anthranilate synthase component I: MU0053_002614. Alternatively: Chorismate + L-Glutamine <=> Anthranilate + Pyruvate + L-Glutamate (R00986, EC 4.1.3.27). Catalysed by anthranilate synthase component I: MU0053_002614.
(2) Anthranilate <=> N-(5-Phospho-D-ribosyl)anthranilate. N-(5-Phospho-D-ribosyl)anthranilate + Diphosphate <=> Anthranilate + 5-Phospho-alpha-D-ribose 1-diphosphate (R01073, EC 2.4.2.18). Catalysed by anthranilate phosphoribosyltransferase: trpD (MU0053_002064).
(3) N-(5-Phospho-D-ribosyl)anthranilate <=> 1-(2-Carboxyphenylamino)-1-deoxy-D-ribulose 5-phosphate (R03509, EC 5.3.1.24). Catalysed by phosphoribosyl isomerase A: priA (MU0053_002620).
(4) 1-(2-Carboxyphenylamino)-1-deoxy-D-ribulose 5-phosphate <=> Indoleglycerol phosphate. 1-(2-Carboxyphenylamino)-1-deoxy-D-ribulose 5-phosphate <=> Indoleglycerol phosphate + CO2 + H2O (R03508, EC 4.1.1.48). Catalysed by indole-3-glycerol phosphate synthase: trpC (MU0053_002612).
(5) Indoleglycerol phosphate <=> L-Tryptophan. L-Serine + Indoleglycerol phosphate <=> L-Tryptophan + D-Glyceraldehyde 3-phosphate + H2O (R02722, EC 4.2.1.20). Catalysed by tryptophan synthase alpha chain: trpA (MU0053_002610); tryptophan synthase beta chain: trpB (MU0053_002611).

Phenylalanine biosynthesis, chorismate => phenylpyruvate => phenylalanine (module M00024, partly present):
(1) Chorismate <=> Prephenate (R01715, EC 5.4.99.5). Catalysed by chorismate mutase: MU0053_000806.
(2) Prephenate => Phenylpyruvate. Prephenate <=> Phenylpyruvate + H2O + CO2 (R01373, EC 4.2.1.51). Catalysed by prephenate dehydratase: pheA (MU0053_000104).
(3) Phenylpyruvate <=> L-Phenylalanine. L-Phenylalanine + 2-Oxoglutarate <=> Phenylpyruvate + L-Glutamate (R00694, EC 2.6.1.9). Catalysed by histidinol-phosphate aminotransferase: MU0053_000161, MU0053_002281, MU0053_002623.

Tyrosine biosynthesis, chorismate => HPP => tyrosine (module M00025, partly present):
(1) Chorismate <=> Prephenate. Reaction R01715 (MU0053_000806), as in step 1 of module M00024.
(2) Prephenate <=> 3-(4-Hydroxyphenyl)pyruvate. Prephenate + NAD+ <=> 3-(4-Hydroxyphenyl)pyruvate + CO2 + NADH + H+ (R01728, EC 1.3.1.12). Catalysed by prephenate dehydrogenase: MU0053_000185.
(3) 3-(4-Hydroxyphenyl)pyruvate <=> L-Tyrosine. L-Tyrosine + 2-Oxoglutarate <=> 3-(4-Hydroxyphenyl)pyruvate + L-Glutamate (R00734, EC 2.6.1.9). Catalysed by histidinol-phosphate aminotransferase: MU0053_000161, MU0053_002281, MU0053_002623.

Further reactions:
  L-Arogenate => L-Phenylalanine. L-Arogenate <=> L-Phenylalanine + H2O + CO2 (R00691, EC 4.2.1.51). Catalysed by prephenate dehydratase: pheA.
  Indoleglycerol phosphate <=> Indole. Indoleglycerol phosphate <=> Indole + D-Glyceraldehyde 3-phosphate (R02340, EC 4.2.1.20). Catalysed by tryptophan synthase alpha chain: trpA; tryptophan synthase beta chain: trpB.
  Indole => L-Tryptophan. L-Serine + Indole <=> L-Tryptophan + H2O (R00674, EC 4.2.1.20). Catalysed by tryptophan synthase alpha chain: trpA; tryptophan synthase beta chain: trpB.

Modules complete in this genome:
  Shikimate pathway, phosphoenolpyruvate + erythrose-4P => chorismate (M00022)
